EMBL GEMs Cesiribacter andamanensis AMV16: Anaplerotic Reactions
Organism: Cesiribacter andamanensis AMV16
6 reactions and 7 genes.
The model file names no subsystems; reactions are grouped by the subsystem or pathway that their identifiers have in BiGG, VMH, KEGG or MetaCyc, so a group may be only a fragment of its pathway.

reaction | equation | compartment | EC | gene rule | PMID
Isocitrate lyase | Isocitrate → Glyoxylate + Succinate | cytosol | 4.1.3.1 | WP_009194586.1 | -
Malate synthase | Acetyl-CoA + Glyoxylate + H2O → CoA + H+ + L-Malate | cytosol | 2.3.3.9 | WP_009194587.1 | -
Malic enzyme (NADP) | L-Malate + NADP+ → CO2 + NADPH + Pyruvate | cytosol | 1.1.1.40 | WP_009193712.1 | -
Inorganic diphosphatase | H2O + Diphosphate → H+ + 2 Phosphate | cytosol | 3.6.1.1 | WP_009194032.1 or WP_009194237.1 or WP_009197310.1 | -
Inorganic triphosphatase | H2O + Inorganic triphosphate → H+ + Phosphate + Diphosphate | cytosol | 3.6.1.25 | WP_009194237.1 or WP_009197310.1 | -
Phosphoenolpyruvate carboxykinase | ATP + Oxaloacetate → ADP + CO2 + Phosphoenolpyruvate | cytosol | 4.1.1.49 | WP_009195815.1 | -